Chorismate biosynthesis in Parafrankia colletiae

Class: Metabolic intermediate biosynthesis. Proteins placed by automatic annotation (unreviewed entries).

Sub-pathway: chorismate from D-erythrose 4-phosphate and phosphoenolpyruvate
Step 1 of 7: 3-deoxy-7-phosphoheptulonate synthase (EC 2.5.1.54). Genes: CC117_20280 (A0A1S1QNV6)
  D-erythrose 4-phosphate + phosphoenolpyruvate + H2O = 7-phospho-2-dehydro-3-deoxy-D-arabino-heptonate + phosphate [RHEA:14717]
Step 2 of 7: 3-dehydroquinate synthase (EC 4.2.3.4). Genes: aroB (CC117_13400, A0A1S1R6S4)
  7-phospho-2-dehydro-3-deoxy-D-arabino-heptonate = 3-dehydroquinate + phosphate [RHEA:21968]
Step 3 of 7: 3-dehydroquinate dehydratase (EC 4.2.1.10). Genes: aroQ (CC117_13225, A0A1S1R6P5)
  3-dehydroquinate = 3-dehydroshikimate + H2O [RHEA:21096]
Step 5 of 7: shikimate kinase (EC 2.7.1.71). Genes: aroK (CC117_13395, A0A1S1R2S1)
  shikimate + ATP = 3-phosphoshikimate + ADP + H(+) [RHEA:13121]
Step 6 of 7: 3-phosphoshikimate 1-carboxyvinyltransferase (EC 2.5.1.19). Genes: aroA (CC117_06840, A0A1S1QAW2)
  3-phosphoshikimate + phosphoenolpyruvate = 5-O-(1-carboxyvinyl)-3-phosphoshikimate + phosphate [RHEA:21256]
Step 7 of 7: chorismate synthase (EC 4.2.3.5). Genes: aroC (CC117_13390, A0A1S1R8Z2)
  5-O-(1-carboxyvinyl)-3-phosphoshikimate = chorismate + phosphate [RHEA:21020]
